Lipoprotein biosynthesis (diacylglyceryl transfer) in Flavobacterium branchiophilum FL-15

Class: Protein modification. Proteins placed by automatic annotation (unreviewed entries).

Member: phosphatidylglycerol--prolipoprotein diacylglyceryl transferase (EC 2.5.1.145). Genes: lgt (FBFL15_1630, G2Z7R1)
  L-cysteinyl-[prolipoprotein] + a 1,2-diacyl-sn-glycero-3-phospho-(1'-sn-glycerol) = an S-1,2-diacyl-sn-glyceryl-L-cysteinyl-[prolipoprotein] + sn-glycerol 1-phosphate + H(+) [RHEA:56712]
